Amino sugar and nucleotide sugar metabolism - Heyndrickxia vini
KEGG pathway bvj00520
Organism: Heyndrickxia vini (Prokaryotes > Bacteria > Bacilli > Heyndrickxia)
Projected from a reference pathway through KEGG orthologs, so not all of it need apply to this organism.
Only part of this genome's gene assignments is listed here.
Class: Metabolism > Glycan biosynthesis and metabolism

UDP-MurNAc biosynthesis, Fru-6P => UDP-MurNAc (module M00995, complete in this genome):
1. D-Fructose 6-phosphate => D-Glucosamine 6-phosphate. L-Glutamine + D-Fructose 6-phosphate <=> L-Glutamate + D-Glucosamine 6-phosphate (R00768, EC 2.6.1.16). Catalysed by glutamine---fructose-6-phosphate transaminase (isomerizing): glmS (I5776_01040), glmS (I5776_04505).
2. D-Glucosamine 6-phosphate <=> alpha-D-Glucosamine 1-phosphate. alpha-D-Glucosamine 1-phosphate <=> D-Glucosamine 6-phosphate (R02060, EC 5.4.2.10). Catalysed by phosphoglucosamine mutase: I5776_01035.
3. alpha-D-Glucosamine 1-phosphate => N-Acetyl-alpha-D-glucosamine 1-phosphate. Acetyl-CoA + alpha-D-Glucosamine 1-phosphate <=> CoA + N-Acetyl-alpha-D-glucosamine 1-phosphate (R05332, EC 2.3.1.157). Catalysed by bifunctional UDP-N-acetylglucosamine pyrophosphorylase / glucosamine-1-phosphate N-acetyltransferase: glmU (I5776_00285).
4. N-Acetyl-alpha-D-glucosamine 1-phosphate => UDP-N-acetyl-alpha-D-glucosamine. UTP + N-Acetyl-alpha-D-glucosamine 1-phosphate <=> Diphosphate + UDP-N-acetyl-alpha-D-glucosamine (R00416, EC 2.7.7.23). Catalysed by bifunctional UDP-N-acetylglucosamine pyrophosphorylase / glucosamine-1-phosphate N-acetyltransferase: glmU.
5. UDP-N-acetyl-alpha-D-glucosamine => UDP-N-acetyl-3-(1-carboxyvinyl)-D-glucosamine. Phosphoenolpyruvate + UDP-N-acetyl-alpha-D-glucosamine <=> UDP-N-acetyl-3-(1-carboxyvinyl)-D-glucosamine + Orthophosphate (R00660, EC 2.5.1.7). Catalysed by UDP-N-acetylglucosamine 1-carboxyvinyltransferase: murA (I5776_19910), I5776_20065.
6. UDP-N-acetyl-3-(1-carboxyvinyl)-D-glucosamine => UDP-N-acetylmuramate. UDP-N-acetylmuramate + NAD+ <=> UDP-N-acetyl-3-(1-carboxyvinyl)-D-glucosamine + NADH + H+ (R03191, EC 1.3.1.98). Catalysed by UDP-N-acetylmuramate dehydrogenase: murB (I5776_02010). Alternatively: UDP-N-acetylmuramate + NADP+ <=> UDP-N-acetyl-3-(1-carboxyvinyl)-D-glucosamine + NADPH + H+ (R03192, EC 1.3.1.98). Catalysed by UDP-N-acetylmuramate dehydrogenase: murB.

UDP-Glc biosynthesis, Glc => UDP-Glc (module M00549, complete in this genome):
1. alpha-D-Glucose => alpha-D-Glucose 6-phosphate. ATP + alpha-D-Glucose <=> ADP + alpha-D-Glucose 6-phosphate (R01786, EC 2.7.1.2). Catalysed by glucokinase: I5776_03845, I5776_08205, I5776_15900.
2. alpha-D-Glucose 6-phosphate <=> D-Glucose 1-phosphate. D-Glucose 1-phosphate <=> alpha-D-Glucose 6-phosphate (R00959, EC 5.4.2.2). Catalysed by phosphoglucomutase: I5776_03560.
3. D-Glucose 1-phosphate <=> UDP-glucose. UTP + D-Glucose 1-phosphate <=> Diphosphate + UDP-glucose (R00289, EC 2.7.7.9). Catalysed by UTP--glucose-1-phosphate uridylyltransferase: galU (I5776_09710).

Further reactions:
alpha-D-Galactose 1-phosphate <=> UDP-alpha-D-galactose. UDP-glucose + alpha-D-Galactose 1-phosphate <=> D-Glucose 1-phosphate + UDP-alpha-D-galactose (R00955, EC 2.7.7.12). Catalysed by UDPglucose--hexose-1-phosphate uridylyltransferase: galT (I5776_03605).
UDP-glucose <=> UDP-alpha-D-galactose (R00291, EC 5.1.3.2). Catalysed by UDP-glucose 4-epimerase: galE (I5776_03485), galE (I5776_03600), I5776_05235.
D-Glucosamine 6-phosphate => D-Fructose 6-phosphate. D-Glucosamine 6-phosphate + H2O <=> D-Fructose 6-phosphate + Ammonia (R00765, EC 3.5.99.6). Catalysed by glucosamine-6-phosphate deaminase: nagB (I5776_03180).
UDP-N-acetyl-alpha-D-glucosamine <=> UDP-N-acetyl-D-mannosamine (R00420, EC 5.1.3.14). Catalysed by UDP-N-acetylglucosamine 2-epimerase (non-hydrolysing): wecB (I5776_19975).
N-Acetyl-D-mannosamine 6-phosphate <=> N-Acetyl-D-glucosamine 6-phosphate. N-Acetyl-D-glucosamine 6-phosphate <=> N-Acetyl-D-mannosamine 6-phosphate (R02087, EC 5.1.3.9). Catalysed by N-acylglucosamine-6-phosphate 2-epimerase: I5776_04280.
N-Acetyl-D-glucosamine 6-phosphate => D-Glucosamine 6-phosphate. N-Acetyl-D-glucosamine 6-phosphate + H2O <=> D-Glucosamine 6-phosphate + Acetate (R02059, EC 3.5.1.25). Catalysed by N-acetylglucosamine-6-phosphate deacetylase: nagA (I5776_03175).
N-Acetyl-D-glucosamine => N-Acetyl-D-glucosamine 6-phosphate. Protein N(pi)-phospho-L-histidine + N-Acetyl-D-glucosamine <=> Protein histidine + N-Acetyl-D-glucosamine 6-phosphate (R05199, EC 2.7.1.193). Catalysed by sugar PTS system EIIA component: I5776_04290; N-acetylglucosamine PTS system EIICBA or EIICB component: I5776_02190, I5776_18345.
Chitobiose => N-Acetyl-D-glucosamine. Chitobiose + H2O <=> 2 N-Acetyl-D-glucosamine (R00022, EC 3.2.1.52). Catalysed by beta-N-acetylhexosaminidase: nagZ (I5776_04040), I5776_18075.
N-Acetylmuramic acid 6-phosphate <=> N-Acetyl-D-glucosamine 6-phosphate. (R)-Lactate + N-Acetyl-D-glucosamine 6-phosphate <=> N-Acetylmuramic acid 6-phosphate + H2O (R08555, EC 4.2.1.126). Catalysed by N-acetylmuramic acid 6-phosphate etherase: murQ (I5776_20335).
N-Acetylmuramate => N-Acetylmuramic acid 6-phosphate. N-Acetylmuramate + Protein N(pi)-phospho-L-histidine <=> N-Acetylmuramic acid 6-phosphate + Protein histidine (R08559, EC 2.7.1.192). Catalysed by sugar PTS system EIIA component: I5776_04290.
alpha-D-Glucose 6-phosphate <=> beta-D-Fructose 6-phosphate (R02740, EC 5.3.1.9). Catalysed by glucose-6-phosphate isomerase: I5776_06260.
alpha-D-Glucose 6-phosphate <=> D-Fructose 6-phosphate (R13199, EC 5.3.1.9). Catalysed by glucose-6-phosphate isomerase: I5776_06260.
D-Glucose => alpha-D-Glucose 6-phosphate. Protein N(pi)-phospho-L-histidine + D-Glucose <=> Protein histidine + alpha-D-Glucose 6-phosphate (R02738, EC 2.7.1.199). Catalysed by sugar PTS system EIIA component: I5776_04290; maltose/glucose PTS system EIICB component: I5776_04285; glucose PTS system EIICBA or EIICB component: I5776_19425.

Modules complete in this genome:
UDP-Glc biosynthesis, Glc => UDP-Glc (M00549)
UDP-GlcNAc biosynthesis, prokaryotes, Fru-6P => UDP-GlcNAc (M00909)
UDP-MurNAc biosynthesis, Fru-6P => UDP-MurNAc (M00995)
